Acetoin degradation in Cereibacter ovatus

Class: Ketone degradation. Proteins placed by automatic annotation (unreviewed entries).

Other members. Genes: SAMN05878503_1248 (A0A285D5H5)
